Organism: Lactuca sativa
Source: MapMan bin assignment (PLAZA 5.0)

Origin recognition complex (6):
Lsat_1_v5_gn_1_20280, Lsat_1_v5_gn_2_97601, Lsat_1_v5_gn_3_11020, Lsat_1_v5_gn_7_4881, Lsat_1_v5_gn_8_52860, Lsat_1_v5_gn_9_46201

MCM replicative helicase complex (11):
Lsat_1_v5_gn_9_100181, Lsat_1_v5_gn_8_13521, Lsat_1_v5_gn_9_95240, Lsat_1_v5_gn_9_95201, Lsat_1_v5_gn_3_33321, Lsat_1_v5_gn_7_101281, Lsat_1_v5_gn_7_30521, Lsat_1_v5_gn_4_144501, Lsat_1_v5_gn_5_120180, Lsat_1_v5_gn_3_68481, Lsat_1_v5_gn_8_60021

Helicase auxiliary factor (5):
Lsat_1_v5_gn_3_17641, Lsat_1_v5_gn_3_4681, Lsat_1_v5_gn_9_10441, Lsat_1_v5_gn_9_45881, Lsat_1_v5_gn_9_8740

Helicase loading factor (1):
Lsat_1_v5_gn_9_19501

Topoisomerase (2):
Lsat_1_v5_gn_4_59561 Lsat_1_v5_gn_1_128740

Topoisomerase (1):
Lsat_1_v5_gn_1_105720

Chromatin stabilizing factor (1):
Lsat_1_v5_gn_1_117161

MapMan bin: Cell cycle organisation > DNA replication > preinitiation
Identifier: 13.2.1
Parent bin: Cell cycle organisation > DNA replication
Child terms with annotated genes: Cell cycle organisation > DNA replication > preinitiation > origin recognition complex (6); Cell cycle organisation > DNA replication > preinitiation > MCM replicative DNA helicase complex (11); Cell cycle organisation > DNA replication > preinitiation > helicase auxiliary factor (CDT1) (5); Cell cycle organisation > DNA replication > preinitiation > helicase loading factor (CDC6) (1); Cell cycle organisation > DNA replication > preinitiation > DNA topoisomerase (TOP1) (2); Cell cycle organisation > DNA replication > preinitiation > DNA topoisomerase (TOP2) (1); Cell cycle organisation > DNA replication > preinitiation > chromatin stabilizing factor (TSK) (1)
